Benzoate degradation in Botryotinia fuckeliana (strain B05.10)
Subsystem of Path2Models BMID000000141780, a genome-scale metabolic model of Botryotinia fuckeliana (strain B05.10). It holds 4 reactions and 6 genes.
The model assigns no subsystems; reactions are grouped by the KEGG pathway of their KEGG reaction, so a group may be only a fragment of its pathway. Arrows are two-way because the pipeline did not curate directions.

1. (S)-3-Hydroxybutanoyl-CoA hydro-lyase, EC 4.2.1.-, 4.2.1.116, 4.2.1.17, 4.2.1.55
   H2O + crotonoyl-CoA(4-) ⇌ (S)-3-hydroxybutanoyl-CoA(4-)  (intracellular)
   Genes: BCIN_03g05840

2. Acetyl-CoA:acetyl-CoA C-acetyltransferase, EC 2.3.1.16, 2.3.1.9
   CoA + acetoacetyl-CoA(4-) ⇌ 2 acetyl-CoA(4-)  (intracellular)
   Genes: BCIN_06g05400 or Bcerg10

3. Catechol:oxygen 1,2-oxidoreductase(decyclizing), EC 1.13.11.1
   2 H(+) + cis,cis-muconate ⇌ catechol + dioxygen  (intracellular)
   Genes: BCIN_06g04460 or BCIN_03g08130

4. benzoate,NADPH:oxygen oxidoreductase (4-hydroxylating), EC 1.14.13.12
   H(+) + benzoate + dioxygen + NADPH ⇌ 4-hydroxybenzoate + H2O + NADP(+)  (intracellular)
   Genes: BCIN_02g02100